Cyanoamino acid metabolism - Sphingosinicella microcystinivorans
KEGG pathway smic00460
Organism: Sphingosinicella microcystinivorans (Prokaryotes > Bacteria > Alphaproteobacteria > Sphingosinicella)
Projected from a reference pathway through KEGG orthologs, so not all of it need apply to this organism.
Class: Metabolism > Metabolism of other amino acids

Reactions
- L-Asparagine => L-Aspartate. L-Asparagine + H2O <=> L-Aspartate + Ammonia (R00485, EC 3.5.1.1). Catalysed by L-asparaginase / beta-aspartyl-peptidase: ansA (SmB9_27870), SmB9_20830.
- 3-Cyano-L-alanine => gamma-Glutamyl-beta-cyanoalanine. 3-Cyano-L-alanine + L-Glutamate <=> gamma-Glutamyl-beta-cyanoalanine + H2O (R03970, EC 2.3.2.2). Catalysed by gamma-glutamyltranspeptidase / glutathione hydrolase: SmB9_26810, ggt_3 (SmB9_26840), ggt_1 (SmB9_00460), SmB9_10750, ggtA (SmB9_20580), SmB9_14370, ggt_2 (SmB9_06200).
- 3-Aminopropiononitrile => gamma-Glutamyl-beta-aminopropiononitrile. 3-Aminopropiononitrile + L-Glutamate <=> gamma-Glutamyl-beta-aminopropiononitrile + H2O (R03971, EC 2.3.2.2). Catalysed by gamma-glutamyltranspeptidase / glutathione hydrolase: SmB9_26810, ggt_3, ggt_1, SmB9_10750, ggtA, SmB9_14370, ggt_2.
- Glycine <=> L-Serine. 5,10-Methylenetetrahydrofolate + Glycine + H2O <=> Tetrahydrofolate + L-Serine (R00945, EC 2.1.2.1). Catalysed by glycine hydroxymethyltransferase: glyA (SmB9_18510), glyA2 (SmB9_22650).
